Clusters of the STRING functional association network
Organism: Schizosaccharomyces japonicus yFS275
Each line gives the genes, then the name.

SJAG_00349, SJAG_00510, SJAG_05192, SJAG_00735, SJAG_00783, SJAG_01385, SJAG_01611, SJAG_02571, SJAG_02629, SJAG_02872, SJAG_02165, SJAG_02303, SJAG_02385, SJAG_02466, SJAG_02500, SJAG_02990, SJAG_03036, SJAG_03047, SJAG_03579, SJAG_03628, SJAG_03694, SJAG_03792, SJAG_03839, SJAG_04097, SJAG_04355, SJAG_04596, SJAG_04793, SJAG_04989 -> INO80-type complex, and Histone H3-K14 acetyltransferase complex
SJAG_05192, SJAG_00735, SJAG_01611, SJAG_02571, SJAG_02872, SJAG_02303, SJAG_02466, SJAG_02500, SJAG_03036, SJAG_03047, SJAG_03579, SJAG_03694, SJAG_03839, SJAG_04355, SJAG_04596, SJAG_04989 -> INO80-type complex
SJAG_00735, SJAG_01611, SJAG_02872, SJAG_02303, SJAG_02500, SJAG_03036, SJAG_03579, SJAG_03839, SJAG_04355, SJAG_04989 -> Ino80 complex
SJAG_01611, SJAG_02303, SJAG_03036, SJAG_03839, SJAG_04355 -> RuvB-like, and Vps72/YL1, C-terminal
SJAG_00424, SJAG_00514, SJAG_00551, SJAG_00610, SJAG_01774, SJAG_01787, SJAG_01794, SJAG_01885, SJAG_01114, SJAG_01181, SJAG_02684, SJAG_02878, SJAG_02258, SJAG_02278, SJAG_02366, SJAG_03753, SJAG_03338, SJAG_03361, SJAG_03655, SJAG_03705, SJAG_04509, SJAG_04522, SJAG_04666, SJAG_04765, SJAG_04771 -> RHOF GTPase cycle, and Regulation of cell wall organization or biogenesis
SJAG_05192, SJAG_02571, SJAG_03047, SJAG_03694, SJAG_04596 -> Swr1 complex
SJAG_00514, SJAG_00551, SJAG_01774, SJAG_01794, SJAG_01885, SJAG_01114, SJAG_02878, SJAG_02278, SJAG_03338, SJAG_04509, SJAG_04522, SJAG_04765 -> RHOF GTPase cycle, and Regulation of cell projection assembly
SJAG_00349, SJAG_00783, SJAG_01385, SJAG_02629, SJAG_02165, SJAG_02385, SJAG_02990, SJAG_03628, SJAG_03792, SJAG_04097, SJAG_04793 -> H4 histone acetyltransferase complex, and Histone H3-K14 acetyltransferase complex
SJAG_00349, SJAG_02385, SJAG_03792, SJAG_04097, SJAG_04793 -> Histone H2A acetylation, and YEATS family
SJAG_01114, SJAG_02278, SJAG_03338, SJAG_04522, SJAG_04765 -> RHOF GTPase cycle
SJAG_00045, SJAG_00475, SJAG_00634, SJAG_00941, SJAG_01049, SJAG_00111, SJAG_00124, SJAG_01887, SJAG_02031, SJAG_02557, SJAG_02575, SJAG_02784, SJAG_02334, SJAG_03716, SJAG_04114, SJAG_04147 -> Mixed, incl. SNF2, N-terminal, and XPC complex
SJAG_00941, SJAG_01049, SJAG_01887, SJAG_02031, SJAG_02334, SJAG_04114 -> XPC complex, and Nucleotide-excision repair involved in interstrand cross-link repair
SJAG_00634, SJAG_00111, SJAG_00124, SJAG_02575, SJAG_02784 -> Mixed, incl. Amine catabolic process, and Negative regulation of growth
SJAG_00091, SJAG_00302, SJAG_00303, SJAG_00307, SJAG_00769, SJAG_00896, SJAG_00934, SJAG_00992, SJAG_01579, SJAG_01601, SJAG_01873, SJAG_01973, SJAG_01146, SJAG_01325, SJAG_02659, SJAG_02768, SJAG_02778, SJAG_02873, SJAG_02329, SJAG_03041, SJAG_03431, SJAG_03548, SJAG_03630, SJAG_03635, SJAG_03664, SJAG_03941, SJAG_03942, SJAG_03982, SJAG_04213 -> Mixed, incl. Histone lysine methylation, and Structural constituent of chromatin
SJAG_00091, SJAG_00302, SJAG_00303, SJAG_00307, SJAG_00769, SJAG_00896, SJAG_00992, SJAG_01873, SJAG_01325, SJAG_02768, SJAG_02873, SJAG_02329, SJAG_03041, SJAG_03431, SJAG_03548, SJAG_03630, SJAG_03635, SJAG_03941, SJAG_03942, SJAG_04213 -> Set1C/COMPASS complex, and Structural constituent of chromatin
SJAG_00302, SJAG_00303, SJAG_00307, SJAG_00769, SJAG_00896, SJAG_01873, SJAG_01325, SJAG_02768, SJAG_02873, SJAG_02329, SJAG_03431, SJAG_03630, SJAG_03941, SJAG_03942, SJAG_04213 -> Set1C/COMPASS complex, and Structural constituent of chromatin
SJAG_00302, SJAG_00303, SJAG_01873, SJAG_03941, SJAG_04213 -> Nucleosome core
SJAG_00769, SJAG_00896, SJAG_01325, SJAG_02768, SJAG_02329 -> Set1C/COMPASS complex
SJAG_00934, SJAG_01579, SJAG_01601, SJAG_01973, SJAG_02778, SJAG_03664, SJAG_03982 -> SHREC2 complex, and Chromo Shadow Domain
SJAG_00441, SJAG_00581, SJAG_00868, SJAG_01804, SJAG_01110, SJAG_01230, SJAG_02846, SJAG_02254, SJAG_02981, SJAG_03230, SJAG_03255, SJAG_03627, SJAG_03867, SJAG_04576, SJAG_04758, SJAG_05926 -> Sin3-type complex, and HDACs deacetylate histones
SJAG_00441, SJAG_00581, SJAG_00868, SJAG_01804, SJAG_02846, SJAG_02981, SJAG_03230, SJAG_03255, SJAG_03627, SJAG_04576, SJAG_04758 -> Rpd3L complex
SJAG_00581, SJAG_01804, SJAG_02981, SJAG_03230, SJAG_03627, SJAG_04758 -> Histone deacetylase, and Sin3-type complex
SJAG_00514, SJAG_01794, SJAG_01885, SJAG_02878, SJAG_04509 -> Regulation of cell projection assembly, and CRIB domain
SJAG_00142, SJAG_01653, SJAG_01799, SJAG_02701, SJAG_03931 -> Protein kinase CK2 complex, and Brdt, bromodomain, repeat II
SJAG_00440, SJAG_00739, SJAG_00743, SJAG_00919, SJAG_01016, SJAG_01622, SJAG_01111, SJAG_02589, SJAG_02747, SJAG_02869, SJAG_02447, SJAG_03758, SJAG_03576, SJAG_03787, SJAG_05313, SJAG_03944, SJAG_04755 -> RSC-type complex, and Regulation of iron ion transport
SJAG_00440, SJAG_00739, SJAG_01016, SJAG_01622, SJAG_01111, SJAG_02589, SJAG_02869, SJAG_02447, SJAG_03787, SJAG_05313, SJAG_03944, SJAG_04755 -> RSC-type complex
SJAG_00440, SJAG_01622, SJAG_02869, SJAG_03787, SJAG_03944 -> Remodelling complex subunit Rsc/polybromo, and DNA-binding RFX-type winged-helix domain
SJAG_00739, SJAG_01016, SJAG_01111, SJAG_02447, SJAG_05313 -> SWI/SNF complex
SJAG_00210, SJAG_01553, SJAG_01747, SJAG_01928, SJAG_01157, SJAG_01243, SJAG_01343, SJAG_02730, SJAG_02212, SJAG_02218, SJAG_02252, SJAG_02973, SJAG_03143, SJAG_03183, SJAG_03241, SJAG_03328, SJAG_04249, SJAG_04813, SJAG_05153 -> RNA polymerase II transcription regulatory region sequence-specific DNA binding, and Nuclear Receptor transcription pathway
SJAG_00210, SJAG_01157, SJAG_01243, SJAG_02730, SJAG_02218, SJAG_02252, SJAG_03143, SJAG_03183, SJAG_03241, SJAG_04249, SJAG_04813, SJAG_05153 -> Mixed, incl. Fork head domain, and Zinc finger, GATA-type
SJAG_00210, SJAG_01157, SJAG_02730, SJAG_03183, SJAG_04249, SJAG_05153 -> Zinc finger, GATA-type, and Homeobox
SJAG_01553, SJAG_01928, SJAG_01343, SJAG_02212, SJAG_02973 -> Mixed, incl. Methyltransferase domain, and Double-stranded telomeric DNA binding
SJAG_00087, SJAG_00641, SJAG_00883, SJAG_00184, SJAG_00187, SJAG_01578, SJAG_01711, SJAG_01926, SJAG_02011, SJAG_02066, SJAG_01312, SJAG_02773, SJAG_02927, SJAG_03752, SJAG_02987, SJAG_03521, SGF11, SJAG_03668, SJAG_03776, SJAG_04205, SJAG_04389, SJAG_04396, SJAG_04613, SJAG_04720, SJAG_04723, SJAG_16452 -> SAGA complex, and Set3 complex
SJAG_00424, SJAG_00610, SJAG_01787, SJAG_01181, SJAG_02684, SJAG_02258, SJAG_03753, SJAG_03655, SJAG_03705, SJAG_04666, SJAG_04771 -> Regulation of cell wall organization or biogenesis
SJAG_00087, SJAG_00641, SJAG_00184, SJAG_00187, SJAG_01711, SJAG_01926, SJAG_02066, SJAG_01312, SJAG_02773, SJAG_02927, SJAG_03752, SJAG_02987, SJAG_03521, SGF11, SJAG_03668, SJAG_03776, SJAG_04205, SJAG_04389, SJAG_04396, SJAG_04613, SJAG_04723 -> SAGA complex, and Set3 complex
SJAG_00087, SJAG_00641, SJAG_00184, SJAG_00187, SJAG_01711, SJAG_02066, SJAG_01312, SJAG_02773, SJAG_02927, SJAG_03752, SGF11, SJAG_03668, SJAG_03776, SJAG_04205, SJAG_04613 -> SAGA complex
SJAG_00087, SJAG_00641, SJAG_00184, SJAG_01711, SJAG_02773, SJAG_02927, SJAG_03752, SJAG_03668, SJAG_04205, SJAG_04613 -> SAGA complex
SJAG_02684, SJAG_02258, SJAG_03655, SJAG_03705, SJAG_04666, SJAG_04771 -> Domain found in NIK1-like kinases, mouse citron and yeast ROM1, ROM2, and RND3 GTPase cycle
SJAG_00184, SJAG_01711, SJAG_02773, SJAG_04205, SJAG_04613 -> SAGA complex
SJAG_00095, SJAG_00512, SJAG_00584, SJAG_00741, SJAG_00758, SJAG_00872, SJAG_00901, SJAG_00995, SJAG_00116, SJAG_00150, SJAG_00159, SJAG_01475, SJAG_01523, SJAG_01644, SJAG_01710, SJAG_01808, SJAG_01207, SJAG_02541, SJAG_02174, SJAG_02458, SJAG_03107, SJAG_03206, SJAG_03285, SJAG_03412, SJAG_03618, SJAG_03900, SJAG_04274, SJAG_04368, SJAG_04614, SJAG_04654, SJAG_04852, SJAG_04917, SJAG_04977 -> RNA polymerase II general transcription initiation factor activity
